PHAs Metabolism in Luteibacter yeojuensis SU11
Subsystem of EMBL GEMs Luteibacter yeojuensis SU11, a genome-scale metabolic model of Luteibacter yeojuensis SU11. It holds 10 reactions and 1 gene.
The model file names no subsystems; reactions are grouped by the subsystem or pathway that their identifiers have in BiGG, VMH, KEGG or MetaCyc, so a group may be only a fragment of its pathway.

reaction | equation | compartment | EC | gene rule | PMID
3 Hydroxyacyl ACPCoA Transacylase | (R)-3-Hydroxydecanoyl-[acyl-carrier protein] + CoA ⇌ Acyl carrier protein + (R)-Hydroxydecanoyl-CoA | cytosol | - | - | -
3 Hydroxyacyl ACPCoA Transacylase | (R)-3-Hydroxydodecanoyl-[acyl-carrier protein] + CoA ⇌ Acyl carrier protein + (R)-3-Hydroxydodecanoyl-CoA | cytosol | - | - | -
3 Hydroxyacyl ACPCoA Transacylase | (R)-3-Hydroxytetradecanoyl-[acyl-carrier protein] + CoA ⇌ Acyl carrier protein + (R)-3-hydroxytetradecanoyl-coa | cytosol | - | - | -
3 Hydroxyacyl ACPCoA Transacylase | (R)-3-Hydroxyhexanoyl-[acyl-carrier protein] + CoA ⇌ Acyl carrier protein + (R)-Hydroxyhexanoyl-CoA | cytosol | - | - | -
3 Hydroxyacyl ACPCoA Transacylase | (R)-3-Hydroxyoctanoyl-[acyl-carrier protein] + CoA ⇌ Acyl carrier protein + (R)-Hydroxyoctanoyl-CoA | cytosol | - | - | -
3R  3 Hydroxyacyl CoANADP oxidoreductase | 3-Oxooctanoyl-CoA + H+ + NADPH ⇌ NADP+ + (R)-Hydroxyoctanoyl-CoA | cytosol | 1.1.1.36 | WP_045827802.1 | -
3R  3 Hydroxyacyl CoANADP oxidoreductase | 3-Oxohexanoyl-CoA + H+ + NADPH ⇌ NADP+ + (R)-Hydroxyhexanoyl-CoA | cytosol | 1.1.1.36 | WP_045827802.1 | -
3R  3 Hydroxyacyl CoANADP oxidoreductase | 3-Oxotetradecanoyl-CoA + H+ + NADPH ⇌ NADP+ + (R)-3-hydroxytetradecanoyl-coa | cytosol | 1.1.1.36 | WP_045827802.1 | -
R  Hydroxyacyl CoANADP oxidoreductase | 3-Oxododecanoyl-CoA + H+ + NADPH ⇌ NADP+ + (R)-3-Hydroxydodecanoyl-CoA | cytosol | - | WP_045827802.1 | -
3R  3 Hydroxyacyl CoANADP oxidoreductase | 3-Oxodecanoyl-CoA + H+ + NADPH ⇌ NADP+ + (R)-Hydroxydecanoyl-CoA | cytosol | 1.1.1.36 | WP_045827802.1 | -